Ovarian steroidogenesis - Acinonyx jubatus (cheetah)
KEGG pathway aju04913
Organism: Acinonyx jubatus (cheetah) (Eukaryotes > Animals > Mammals > Carnivora)
Genes are placed on KEGG's reference pathway by orthology. The organism may not use every step.
Class: Organismal Systems > Endocrine system

The ovarian steroids, 17-beta estradiol (E2) and progesterone (P4), are critical for normal uterine function, establishment and maintenance of pregnancy, and mammary gland development. Furthermore, the local effects that are essential for normal ovarian physiology are dependent on the endocrine, paracrine, and autocrine actions of E2, P4, and androgens. In most mammals (including humans and mice), ovarian steroidogenesis occurs according to the two-cell/two-gonadotropin theory. This theory describes how granulosa and theca cells work together to make the ovarian steroids. Theca cells respond to LH signaling by increasing the expression of enzymes necessary for the conversion of cholesterol to androgens, such as androstenedione (A) and testosterone (T). Granulosa cells respond to FSH signaling by increasing the expression of enzymes necessary for the conversion of theca-derived androgens into estrogens (E2 and estrone).

## Interactions and regulation (reference wiring, genes placed by orthology)
- CGA/LHB activates LHCGR.
- LHCGR activates 106969924 [GNAS]/106969942 [GNAS].
- 106969924 [GNAS]/106969942 [GNAS] activates ADCY1 group (ADCY1, ADCY2, ADCY3, ADCY4, ADCY5, ADCY6, ADCY7, ADCY8, ADCY9) and PLA2G4E group (PLA2G4E, PLA2G4F, PLA2G4D, PLA2G4A, 106968514 [PLA2G4]).
- ADCY1 group activates 3',5'-Cyclic AMP.
- 3',5'-Cyclic AMP activates PRKACB/PRKACA, PLA2G4E group and 106974367 [ACOT1_2_4]/106974368 [ACOT1_2_4].
- PRKACB/PRKACA indirectly induces expression of STAR, 106966901 [CYP17A] and 106978496 [HSD3B].
- INS activates INSR.
- IGF1 activates IGF1R.
- CGA/FSHB activates FSHR.
- FSHR activates 106969924 [GNAS]/106969942 [GNAS].
- PRKACB/PRKACA indirectly induces expression of 106967273 [CYP19A], HSD17B2/106988139 [AKR1C3] and HSD17B1/HSD17B7.

## Genes
- HSD17B1 (106972611): 17-beta-hydroxysteroid dehydrogenase type 1 isoform X2 [K00044; EC 1.1.1.62]
- 106978496: 3 beta-hydroxysteroid dehydrogenase/Delta 5-->4-isomerase [K00070; EC 1.1.1.145, 5.3.3.1]
- ALOX5 (106989649): polyunsaturated fatty acid 5-lipoxygenase [K00461; EC 1.13.11.34]
- 106979451: cholesterol side-chain cleavage enzyme, mitochondrial isoform X1 [K00498; EC 1.14.15.6]
- 106966901: steroid 17-alpha-hydroxylase/17,20 lyase [K00512; EC 1.14.14.19, 1.14.14.32]
- 106974367: peroxisomal succinyl-coenzyme A thioesterase [K01068; EC 3.1.2.2]
- 106974368: acyl-coenzyme A thioesterase 1 [K01068; EC 3.1.2.2]
- 106988139: aldo-keto reductase family 1 member C23-like protein isoform X2 [K04119; EC 1.1.1.51, 1.1.1.188, 1.1.1.213, 1.1.1.357]
- FSHR (106977199): follicle-stimulating hormone receptor isoform X1 [K04247]
- LHCGR (106977188): lutropin-choriogonadotropic hormone receptor isoform X1 [K04248]
- PRKACB (106973352): cAMP-dependent protein kinase catalytic subunit beta isoform X1 [K04345; EC 2.7.11.11]
- PRKACA (106985791): cAMP-dependent protein kinase catalytic subunit alpha isoform X1 [K04345; EC 2.7.11.11]
- INS (113595531): insulin [K04526]
- INSR (106979040): insulin receptor isoform X1 [K04527; EC 2.7.10.1]
- 106969924: neuroendocrine secretory protein 55 [K04632]
- 106969942: guanine nucleotide-binding protein G(s) subunit alpha isoform X1 [K04632]
- IGF1R (106975144): insulin-like growth factor 1 receptor isoform X1 [K05087; EC 2.7.10.1]
- FSHB (106970268): follitropin subunit beta [K05250]
- IGF1 (106971906): insulin-like growth factor 1 [K05459]
- BMP15 (106977270): bone morphogenetic protein 15 [K05498]
- 106979443: cytochrome P450 1A1 [K07408; EC 1.14.14.1]
- 106978960: cytochrome P450 1B1 [K07410; EC 1.14.14.1]
- 106974984: cytochrome P450 2J2 [K07418; EC 1.14.14.1, 1.14.14.73, 1.14.14.74, 1.14.14.75]
- 106967273: aromatase isoform X1 [K07434; EC 1.14.14.14]
- ADCY1 (106968223): adenylate cyclase type 1 [K08041; EC 4.6.1.1]
- ADCY2 (106971248): adenylate cyclase type 2 isoform X1 [K08042; EC 4.6.1.1]
- ADCY3 (106989109): adenylate cyclase type 3 isoform X1 [K08043; EC 4.6.1.1]
- ADCY4 (106987869): adenylate cyclase type 4 isoform X5 [K08044; EC 4.6.1.1]
- ADCY5 (106984082): adenylate cyclase type 5 isoform X1 [K08045; EC 4.6.1.1]
- ADCY6 (106969297): adenylate cyclase type 6 isoform X1 [K08046; EC 4.6.1.1]
- ADCY7 (106985835): adenylate cyclase type 7 isoform X4 [K08047; EC 4.6.1.1]
- ADCY8 (106976879): adenylate cyclase type 8 isoform X1 [K08048; EC 4.6.1.1]
- ADCY9 (106978803): adenylate cyclase type 9 [K08049; EC 4.6.1.1]
- LHB (113593294): lutropin subunit beta [K08521]
- CGA (106972533): glycoprotein hormones alpha chain [K08522]
- PTGS2 (106967086): prostaglandin G/H synthase 2 [K11987; EC 1.14.99.1]
- LDLR (106983922): low-density lipoprotein receptor [K12473]
- HSD17B2 (106984011): 17-beta-hydroxysteroid dehydrogenase type 2 [K13368; EC 1.1.1.62, 1.1.1.239]
- HSD17B7 (106986761): 3-keto-steroid reductase/17-beta-hydroxysteroid dehydrogenase 7 isoform X1 [K13373; EC 1.1.1.62, 1.1.1.270]
- SCARB1 (106978352): scavenger receptor class B member 1 isoform X2 [K13885]
- PLA2G4E (106968512): cytosolic phospholipase A2 epsilon isoform X1 [K16342; EC 3.1.1.4]
- 106968514: cytosolic phospholipase A2 beta isoform X1 [K16342; EC 3.1.1.4]
- PLA2G4F (106968562): cytosolic phospholipase A2 zeta isoform X1 [K16342; EC 3.1.1.4]
- PLA2G4D (106968584): cytosolic phospholipase A2 delta [K16342; EC 3.1.1.4]
- PLA2G4A (106977949): cytosolic phospholipase A2 isoform X1 [K16342; EC 3.1.1.4]
- BMP6 (106971791): bone morphogenetic protein 6 [K16620]
- STAR (106978404): steroidogenic acute regulatory protein, mitochondrial [K16931]
